A KEGG organism pathway
Organism: Corynebacterium anserum (Prokaryotes > Bacteria > Actinomycetota > Corynebacterium)
Derived from the reference map by orthology, which does not show that the pathway is active here.

## Reaction sequence 1
Step 1: D-Glucose 1-phosphate => dTDP-glucose. dTTP + D-Glucose 1-phosphate <=> Diphosphate + dTDP-glucose (R02328, EC 2.7.7.24). Catalysed by glucose-1-phosphate thymidylyltransferase: rfbA (GP473_08135).
Step 2: dTDP-glucose => dTDP-4-oxo-6-deoxy-D-glucose. dTDP-glucose <=> dTDP-4-oxo-6-deoxy-D-glucose + H2O (R06513, EC 4.2.1.46). Catalysed by dTDP-glucose 4,6-dehydratase: rfbB (GP473_08175).
Step 3: dTDP-4-oxo-6-deoxy-D-glucose <=> dTDP-4-dehydro-beta-L-rhamnose (R06514, EC 5.1.3.13). Catalysed by dTDP-4-dehydrorhamnose 3,5-epimerase: rfbC (GP473_08140).
Step 4: dTDP-4-dehydro-beta-L-rhamnose => dTDP-L-rhamnose. dTDP-L-rhamnose + NADP+ <=> dTDP-4-dehydro-beta-L-rhamnose + NADPH + H+ (R02777, EC 1.1.1.133). Catalysed by dTDP-4-dehydrorhamnose reductase: GP473_07215.

This pathway is Polyketide sugar unit biosynthesis - Corynebacterium anserum.
KEGG pathway cans00523
Class: Metabolism > Metabolism of terpenoids and polyketides

## Modules complete in this genome
  dTDP-L-Rha biosynthesis, Glc-1P => dTDP-L-Rha (M00793)
